AGORA2 Carnobacterium maltaromaticum ATCC 35586: Galactose metabolism
Organism: Carnobacterium maltaromaticum ATCC 35586
8 reactions and 15 genes.

reaction | equation | compartment | EC | gene rule | PMID
6-phospho-beta-galactosidase | H2O + Lactose 6-phosphate <=> 6-Phospho-D-galactose + D-glucose | cytosol | 3.2.1.85 | - | -
6-phospho-beta-galactosidase | H2O + Lactose 6-phosphate <=> 6-Phospho-D-galactose + beta D-glucose | cytosol | 3.2.1.85 | KQG_RS0107575 or KQG_RS0107530 | -
galactose-6-phosphate isomerase | 6-Phospho-D-galactose <=> D-Tagatose 6-phosphate | cytosol | 5.3.1.26 | (KQG_RS0107500 or KQG_RS0107485) or (KQG_RS0107490 or KQG_RS0107505) | -
Galactokinase | ATP + D-Galactose => ADP + D-galactopyranose 1-phosphate + H+ | cytosol | 2.7.1.6 | - | -
UDPglucose-Hexose-1-Phosphate Uridylyltransferase | D-galactopyranose 1-phosphate + UDPglucose <=> D-Glucose 1-phosphate + UDP-D-galactose(2-) | cytosol | 2.7.7.12 | - | -
UTP-Glucose-1-Phosphate Uridylyltransferase | D-Glucose 1-phosphate + H+ + UTP <=> Diphosphate + UDPglucose | cytosol | 2.7.7.9 | KQG_RS0106790 or KQG_RS0106380 | -
UDPglucose 4-Epimerase | UDPglucose <=> UDP-D-galactose(2-) | cytosol | 5.1.3.2 | KQG_RS0108930 or KQG_RS0106135 or KQG_RS0110370 or KQG_RS0106065 | -
Tagatose-bisphosphate aldolase | D-Tagatose 1,6-biphosphate <=> Dihydroxyacetone phosphate + Glyceraldehyde 3-phosphate | cytosol | 4.1.2.40 | KQG_RS0115485 or KQG_RS0116790 or KQG_RS0107515 | -

Genes: KQG_RS0107575, KQG_RS0107530, KQG_RS0107500, KQG_RS0107485, KQG_RS0107490, KQG_RS0107505, KQG_RS0106790, KQG_RS0106380, KQG_RS0115485, KQG_RS0116790, KQG_RS0107515, KQG_RS0108930, KQG_RS0106135, KQG_RS0110370, KQG_RS0106065